Regulon: 496013 targets
Species: Arabidopsis lyrata
Database: PlantRegMap
Method: promoter motif matches that lie in conserved elements or pass the FunTFBS conservation filter

Targets with a functional binding site (FunTFBS) (48):
314408, 316308, 319530, 324229, 348178, 470152, 470335, 471280, 472098, 477375, 477520, 477521, 477791, 479497, 481268, 481311, 482377, 482571, 484447, 484797, 486162, 491586, 491980, 492947, 495389,
496326, 891089, 900381, 908384, 910897, 919539, 921069, 922093, 922615, 922616, 923431, 923621, 925041, 928405, 929879, 937390, 938160, 943235, 945123, 946614, 949934, 951288, 952182

Targets with a motif in a conserved element (126):
902471, 940794, 496598, 485818, 496747, 482676, 943614, 937391, 493457, 475982, 915718, 496408, 470899, 484499, 920105, 471206, 487995, 484445, 492365, 490923, 917551, 471595, 475533, 492966, 920143,
895377, 495948, 929719, 480018, 496897, 491071, 493886, 941688, 490399, 486132, 495889, 478847, 902501, 928524, 948159, 481708, 317881, 495000, 483602, 329539, 943174, 331419, 479030, 920316, 917125,
918978, 911029, 496535, 479040, 496533, 483491, 923259, 938493, 332664, 920825, 915184, 470916, 933590, 945228, 937609, 470900, 472192, 496645, 476879, 473113, 915292, 934076, 938656, 944622, 483719,
476698, 486708, 946115, 495501, 329299, 497185, 951910, 329483, 341449, 891034, 479594, 491515, 346015, 492279, 944406, 927006, 488355, 485217, 483215, 470616, 929397, 483717, 940565, 478278, 326211,
918814, 488854, 946346, 894037, 313692, 930053, 949280, 471033, 493456, 479338, 320712, 918162, 495258, 944436, 944494, 920365, 481639, 493053, 938494, 490441, 940652, 924442, 490280, 486488, 492150,
919313
